EMBL GEMs Erythrobacter gangjinensis CGMCC1 15024: Aromatic Compounds Degradation, B Ketoadipate pathway
Organism: Erythrobacter gangjinensis CGMCC1 15024
4 reactions and 1 gene.
The model file names no subsystems; reactions are grouped by the subsystem or pathway that their identifiers have in BiGG, VMH, KEGG or MetaCyc, so a group may be only a fragment of its pathway.

- O2 + 3,4-Dihydroxybenzoate => 2 H+ + Cis,cis-Butadiene-1,2,4-tricarboxylate in the cytosol. Protocatechuate 3 4 dioxygenase (EC 1.13.11.3), no gene assigned.
- H+ + Cis,cis-Butadiene-1,2,4-tricarboxylate => 4-Carboxymuconolactone in the cytosol. MUCCY kt (EC 5.5.1.2), no gene assigned.
- H+ + 4-Carboxymuconolactone => CO2 + 5-Oxo-4,5-dihydrofuran-2-acetate in the cytosol. 4CMLCL kt (EC 4.1.1.44), no gene assigned.
- H2O + 5-Oxo-4,5-dihydrofuran-2-acetate => H+ + 3-Oxoadipate in the cytosol. 3-oxoadipate enol-lactone hydrolase (EC 3.1.1.24), encoded by WP_047007472.1.